Lipoprotein biosynthesis (N-acyl transfer) in Roseicyclus mahoneyensis

Class: Protein modification. Proteins placed by automatic annotation (unreviewed entries).

Member: apolipoprotein N-acyltransferase (EC 2.3.1.269). Genes: lnt (C7455_11131, A0A316GBJ7)
  N-terminal S-1,2-diacyl-sn-glyceryl-L-cysteinyl-[lipoprotein] + a glycerophospholipid = N-acyl-S-1,2-diacyl-sn-glyceryl-L-cysteinyl-[lipoprotein] + a 2-acyl-sn-glycero-3-phospholipid + H(+) [RHEA:48228]
